Organism: Debaryomyces fabryi. Proteins placed by automatic annotation (unreviewed entries).

Sub-pathway: L-leucine from 3-methyl-2-oxobutanoate
Step 2 of 4: 3-isopropylmalate dehydratase (EC 4.2.1.33). Genes: AC631_05006 (A0A0V1PSM2)
  (2R,3S)-3-isopropylmalate = (2S)-2-isopropylmalate [RHEA:32287]
Step 3 of 4: 3-isopropylmalate dehydrogenase (EC 1.1.1.85). Genes: AC631_03957 (A0A0V1PVK8)
  (2R,3S)-3-isopropylmalate + NAD(+) = 4-methyl-2-oxopentanoate + CO2 + NADH [RHEA:32271]

Pathway: L-leucine biosynthesis (amino-acid biosynthesis) in Debaryomyces fabryi.
